# Pathways in cancer - Marmota marmota marmota (Alpine marmot) (part 1 of 2)
KEGG pathway mmma05200
Organism: Marmota marmota marmota (Alpine marmot) (Eukaryotes > Animals > Mammals > Rodents)
Projected from a reference pathway through KEGG orthologs, so not all of it need apply to this organism.
Class: Human Diseases > Cancer: overview

[Interactions and regulation (reference wiring, genes placed by orthology)]
Testosterone activates Ar.
Dihydrotestosterone activates Ar.
The complex of Ar + Hsp90ab1/Hsp90aa1/Hsp90b1 activates Ar.
Progesterone/Flutamide/Estradiol-17beta activates Ar.
Cholesterol binds Shh.
Shh inhibits Ptch1.
Ptch1 inhibits Smo.
Smo activates Sufu.
Sufu has lost its interaction with Gli1/Gli2/Gli3.
Gli1/Gli2/Gli3 induces expression of Bmp2/Bmp4, Gli1, Wnt1 group (Wnt1, Wnt2, Wnt2b, Wnt3, Wnt3a, Wnt4, Wnt5a, Wnt5b, Wnt6, Wnt7b, Wnt8a, Wnt8b, Wnt9b, Wnt9a, Wnt10a, Wnt10b, Wnt11, Wnt16, 107150185 [WNT7]), Hhip and Ptch1/Ptch2.
Jag1/Jag2 activates Notch1 group (Notch1, Notch2, Notch3, Notch4).
Notch1 group induces expression of Erbb2, Hes1, Hey1/Heyl/Hey2 and Flt4.
Dll4 group (Dll4, Dll3, 107153087 [DLL], 107153149 [DLL]) activates Notch1 group.
Fumarate inhibits Egln2/Egln3.
Egln2/Egln3 has lost its interaction with Hif1a/Epas1.
Hif1a/Epas1 induces expression of Slc2a1, Vegfa group (Vegfa, Vegfb, Pgf, Vegfc, Vegfd), Tgfb1/Tgfb2/Tgfb3 and Tgfa.
Hif1a/Epas1 binds Arnt/Arnt2 and Crebbp/Ep300.
The complex of Eloc group (Eloc, 107137283 [ELOC], 107159622 [ELOC], 107152958 [ELOC]) + Vhl + Cul2 + Rbx1 has lost its interaction with Hif1a/Epas1.
Acrolein inhibits Keap1.
Keap1 inhibits Nfe2l2.
Nfe2l2 induces expression of Hmox1 group (Hmox1, 107148343 [HMOX1], 107159569 [HMOX1], 107151923 [HMOX1]), Nqo1, Mgst2 group (Mgst2, Gsto1, Gsto2, Mgst3, Gstm3, Gstm4, Mgst1, Gstp1, 107143994 [GST], 107143996 [GST], 107143997 [GST], 107143998 [GST], 107144001 [GST], 107144002 [GST], 107144003 [GST], 107144096 [GST], 107158576 [GST], 107158579 [GST], 107154533 [GST], 107154664 [GST], 107154665 [GST], 107154666 [GST]) and Txnrd1/Txnrd3/Txnrd2.
4-Hydroxynonenal inhibits Keap1.
Superoxide inhibits Keap1.
Hydrogen peroxide inhibits Keap1.
Hydroperoxyl radical inhibits Keap1.
Hydroxyl radical inhibits Keap1.
Faslg activates Fas.
Fas activates Fadd.
Fadd activates Casp8.
Casp8 activates Bid.
Bid acts indirectly on 107146118 [CYC] group (107146118 [CYC], 125618140 [CYC], 107161017 [CYC], 107149067 [CYC], 107135575 [CYC], 107151095 [CYC], 107136200 [CYC]).
107146118 [CYC] group activates Casp9.
107146118 [CYC] group binds Apaf1.
Casp9 activates Casp3/Casp7/107158031 [CASP3].
Tgfb1/Tgfb2/Tgfb3 activates the complex of Tgfbr1 + Tgfbr2.
The complex of Tgfbr1 + Tgfbr2 has lost its interaction with Smad2/Smad3.
Smad2/Smad3 binds Smad4.
Casp3/107158031 [CASP3] activates Dcc.
Dcc has lost its interaction with the complex of Casp9 + Appl1.
The complex of Casp9 + Appl1 has lost its interaction with Casp3/107158031 [CASP3].
Kif7 binds Sufu.
Nitric oxide inhibits Keap1.
Bcl2l1 group (Bcl2l1, 107143681 [BCL2L1], 107142240 [BCL2L1], 107153030 [BCL2L1]) inhibits Bax and Bak1.
Bak1 activates 107146118 [CYC] group.
Bax activates 107146118 [CYC] group.
Pmaip1 inhibits Bcl2.
Bcl2 inhibits Bax.
Bad inhibits Bcl2.
Bcl2l11 inhibits Bcl2.
Mecom activates the complex of Ctbp1/Ctbp2/107147213 [CTBP] + Hdac1/Hdac2.
Wnt1 group activates the complex of Fzd7 group (Fzd7, Fzd1, Fzd2, Fzd3, Fzd4, Fzd6, Fzd9, Fzd10, 107140236 [FZD5_8]) + Lrp6/Lrp5.
The complex of Fzd7 group + Lrp6/Lrp5 activates Dvl1/Dvl3/Dvl2.
Dvl1/Dvl3/Dvl2 inhibits Gsk3b.
Gsk3b has lost its interaction with Ctnnb1.
Ctnnb1 activates Tcf7 group (Tcf7, Tcf7l1, Tcf7l2, Lef1).
Tcf7 group induces expression of Birc5/107147207 [BIRC5], Myc and Ccnd1.
F2 activates F2r group (F2r, F2rl3, Lpar1, Lpar2, Lpar3, Lpar4, Lpar5, Lpar6, Agtr1) and Cxcr4.
Agt activates F2r group and Cxcr4.
Frat1/Frat2 binds Dvl1/Dvl3/Dvl2.
Runx1/Mecom activates the complex of Ctbp1/Ctbp2/107147213 [CTBP] + Hdac1/Hdac2.
Prostaglandin E2 activates Ptger1 group (Ptger1, Ptger2, Ptger3, Ptger4).
Cxcl12 activates Cxcr4.
1-Acyl-sn-glycerol 3-phosphate activates F2r group and Cxcr4.
107147876 [CDKN2A] has lost its interaction with Mdm2/107153032 [MDM2]/107158442 [MDM2].
Mdm2/107153032 [MDM2]/107158442 [MDM2] inhibits Tp53.
Tp53 has lost its interaction with Cdkn1a, Gadd45a/Gadd45b/Gadd45g, Bak1, Polk, Bax and Ddb2.
Cdkn1a inhibits the complex of Ccnd1/Ccnd2/Ccnd3 + Cdk4/Cdk6.
The complex of Ccnd1/Ccnd2/Ccnd3 + Cdk4/Cdk6 phosphorylates Rb1.
Rb1 dissociates from E2f1/E2f2/E2f3.
Col4a4 group (Col4a4, Col4a2, Col4a1, Col4a3, Col4a5, Col4a6, Lama2, Lama1, Lama3, Lama5, Lama4, Lamb1, Lamb2, Lamb3, Lamb4, Lamc1, Lamc2, Lamc3, Fn1) activates the complex of Itgb1 + Itga2 group (Itga2, Itga2b, Itga3, Itga6, Itgav).
The complex of Itgb1 + Itga2 group activates Ptk2.
Ptk2 activates Pik3cb group (Pik3cb, Pik3ca, Pik3cd, Pik3r1, Pik3r3, Pik3r2).
Pik3cb group activates Phosphatidylinositol-3,4,5-trisphosphate.
Phosphatidylinositol-3,4,5-trisphosphate activates Akt1/Akt3/Akt2.
Akt1/Akt3/Akt2 inhibits Gsk3b, Casp9, Bad, Foxo1/107136379 [FOXO1], Cdkn1b and Cdkn1a by phosphorylation.
Akt1/Akt3/Akt2 activates Chuk/Ikbkb/Ikbkg, Mtor and Mdm2/107153032 [MDM2]/107158442 [MDM2] by phosphorylation.
Chuk/Ikbkb/Ikbkg phosphorylates Nfkbia.
Nfkbia dissociates from Nfkb1/Nfkb2/Rela.
Nfkb1/Nfkb2/Rela induces expression of Ptgs2, Nos2, Bcl2, Birc2 group (Birc2, Birc3, Xiap, Birc7), Bcl2l1 group, Traf1 group (Traf1, Traf2, Traf3, Traf4, Traf5, Traf6) and Ccnd1.
Mtor activates Rps6kb1/Rps6kb2 by phosphorylation.
Bad inhibits Bcl2l1 group.
F2 activates Bdkrb1 group (Bdkrb1, Bdkrb2, Ednra, Ednrb).
Bdkrb1 group activates Gna11/107148216 [GNAQ].
Gna11/107148216 [GNAQ] activates Plcb3 group (Plcb3, Plcb2, Plcb1, 107145524 [PLCB]).
Plcb3 group activates D-myo-Inositol 1,4,5-trisphosphate, Diacylglycerol and Calcium cation.
Calcium cation activates Rasgrp1 group (Rasgrp1, Rasgrp2, Rasgrp3, Rasgrp4).
Rasgrp1 group activates Kras/Hras/Nras.
Kras/Hras/Nras activates Araf/Braf/Raf1, Pik3cb group, Rassf1 and Ralgds.
Araf/Braf/Raf1 activates Map2k1/Map2k2 by phosphorylation.
Map2k1/Map2k2 activates Mapk3/Mapk1 by phosphorylation.
Mapk3/Mapk1 activates Jun, Fos, Myc, Ets1 and Rps6ka5 by phosphorylation.
Myc induces expression of Vegfa group, Cxcl8/125611315 [IL8], Mmp1/Mmp2/Mmp9, Ccnd1 and Cdk4.
Fos induces expression of Vegfa group, Cxcl8/125611315 [IL8], Mmp1/Mmp2/Mmp9, Ccnd1 and Cdk4.
Jun induces expression of Vegfa group, Cxcl8/125611315 [IL8], Mmp1/Mmp2/Mmp9, Ccnd1 and Cdk4.
Rps6ka5 induces expression of Myc.
Ets1 induces expression of Vegfa group, Mmp1/Mmp2/Mmp9, Cxcl8/125611315 [IL8], Ccnd1 and Cdk4.
Rassf1 has lost its interaction with Stk4 and Ccnd1.
Ralgds activates Rala/Ralb and Rac1 group (Rac1, Rac3, Rhoa, 107142324 [RHOA], 107153326 [RHOA]).
Rac1 group acts indirectly on Mapk9 group (Mapk9, Mapk8, Mapk10, 107144171 [JNK]).
Rala/Ralb activates Ralbp1 and Pld1/Pld2.
Pld1/Pld2 activates Phosphatidate.
Ralbp1 inhibits Cdc42/Rac1/Rac3.
Diacylglycerol activates Prkca/Prkcb/Prkcg and Rasgrp1 group.
Kng1 activates Bdkrb1 group.
Edn1 activates Bdkrb1 group.
Bcr/Abl1 activates Stat5a/107150572 [STAT5B] and Grb2.
Bcr/Abl1 activates the complex of Crkl/Crk + Cbl by phosphorylation.
The complex of Crkl/Crk + Cbl activates Pik3cb group.
Stat5a/107150572 [STAT5B] induces expression of Bcl2l1 group and Pim1/Pim2.
Grb2 activates Sos1/Sos2.
Sos1/Sos2 activates Kras/Hras/Nras.
Pten has lost its interaction with Phosphatidylinositol-3,4,5-trisphosphate.
Nkx3-1 has lost its interaction with Akt1/Akt3/Akt2.
107147876 [CDKN2A] has lost its interaction with the complex of Ccnd1/Ccnd2/Ccnd3 + Cdk4/Cdk6.
Tert activates DNA.
The complex of Myc + Max inhibits Zbtb17.
The complex of Myc + Max induces expression of Cks1b group (Cks1b, Cks2, 107137090 [CKS1], 125612843 [CKS1]).
Zbtb17 induces expression of 107147875 [CDKN2B].
107147875 [CDKN2B] inhibits the complex of Ccnd1/Ccnd2/Ccnd3 + Cdk4/Cdk6.
Cks1b group activates the complex of Skp2 + Skp1 group (Skp1, Cul1, Rbx1, 107138192 [SKP1]).
The complex of Skp2 + Skp1 group inhibits Cdkn1b.
Cdkn1b inhibits the complex of Cdk2 + Ccne1/Ccne2.
The complex of Cdk2 + Ccne1/Ccne2 phosphorylates Rb1.
Agt activates Bdkrb1 group.
Il2 group (Il2, Il3, Il4, Il5, Il6, Il7, Il12a, Il12b, Il13, Il15, Il23a, Epo, Ifng, 107134700 [IFNA], 107147930 [IFNA], 107135123 [IFNA], 107156481 [IFNA], 107156482 [IFNA], 107156485 [IFNA], 107156486 [IFNA], 107156487 [IFNA], 107156488 [IFNA]) activates Il2ra group (Il2ra, Il2rb, Il2rg, Il4r, Il5ra, Il6r, Il6st, Il7r, Il12rb1, Il12rb2, Il13ra1, Il15ra, Il23r, Epor, Ifnar1, Ifnar2, Ifngr1, Ifngr2, 107139666 [CSF2RB], 107139667 [CSF2RB]).
Il2ra group activates Jak1/Jak2/Jak3.
Jak1/Jak2/Jak3 activates Stat3, Stat1, Stat5a/107150572 [STAT5B] and Stat2/Stat4/Stat6 by phosphorylation.
Stat3 induces expression of Vegfa group.
Stat1 induces expression of Vegfa group.
Tgfa activates Egfr.
Egfr activates Pik3cb group, Jak1/Jak2/Jak3 and Plcg1/Plcg2.
Plcg1/Plcg2 activates Diacylglycerol and Calcium cation.
Prkca/Prkcb/Prkcg activates Araf/Braf/Raf1 and Elk1.
Prkca/Prkcb/Prkcg acts indirectly on Kras/Hras/Nras.
Calcium cation activates Prkca/Prkcb/Prkcg and Calm2 group (Calm2, Calm1, Calm3, Calml4, Calml6, 107150315 [CALM], 107150317 [CALM], 107153315 [CALM]).
Calm2 group activates Camk2d group (Camk2d, Camk2a, Camk2b, Camk2g).
Camk2d group indirectly activates Kras/Hras/Nras.
Pdgfa activates Pdgfra/Pdgfrb.
Pdgfra/Pdgfrb activates Plcg1/Plcg2, Grb2 and Pik3cb group.
Igf1/Igf2 activates Igf1r.
Igf1r activates Plcg1/Plcg2, Grb2 and Pik3cb group.
Kitlg activates Kit.
Kit activates Pik3cb group and Grb2.
Flt3lg activates Flt3.
Flt3 activates Pik3cb group and Grb2.
Egf activates Egfr.
Erbb2 activates Pik3cb group and Jak1/Jak2/Jak3.
Eml4/Alk activates Jak1/Jak2/Jak3 and Pik3cb group.
Eml4/Alk indirectly activates Kras/Hras/Nras.
Rassf5 binds Rassf1.
Hgf activates Met.
Met activates Grb2.
Fgf1 group (Fgf1, Fgf20, Fgf8, Fgf7, Fgf18, Fgf16, Fgf10, Fgf5, Fgf17, Fgf6, Fgf3, Fgf4, Fgf22, Fgf19, Fgf21, Fgf23, 107142234 [FGF], 107161066 [FGF23]) activates Fgfr1 group (Fgfr1, Fgfr2, Fgfr3, Fgfr4).
Fgfr1 group activates Grb2.
Ntrk1 group (Ntrk1, Tpm3, Tpr, Tfg, 107141701 [TPM3], 107141896 [TPM3]) acts indirectly on Kras/Hras/Nras.
Ret/Ccdc6/Ncoa4 acts indirectly on Kras/Hras/Nras.
Rassf1 has lost its interaction with Kras/Hras/Nras.
Dapk2/Dapk3/107154852 [DAPK] has lost its interaction with Mapk3/Mapk1.
Pax8/Pparg binds Rxra/Rxrb/Rxrg.
Estradiol-17beta binds the complex of Ncoa1/Ncoa3 + Fos/Jun/Sp1 + Esr1/Esr2.
The complex of Ncoa1/Ncoa3 + Fos/Jun/Sp1 + Esr1/Esr2 induces expression of Ccnd1, Myc and Ppard.
Zbtb16/Rara induces expression of Jup and Ccna2/Ccna1.
Jup induces expression of Ppard, Myc and Ccnd1.
Jup binds Tcf7 group.
Pml/Rara inhibits Spi1.
Pml/Rara induces expression of Jup and Ccna2/Ccna1.
Spi1 has lost its interaction with Csf3r, 107160206 [CSF2RA]/107160207 [CSF2RA] and Csf1r.
Runx1/Runx1t1 inhibits Spi1.
Runx1/Runx1t1 induces expression of Jup.
Runx1/Runx1t1 has lost its interaction with Csf1r.
Runx1 has lost its interaction with Csf1r.
Eml4/Alk activates Plcg1/Plcg2.
Retinoate/9-cis-Retinoic acid has lost its interaction with the complex of Rarb + Rxra/Rxrb/Rxrg.
Estradiol-17beta binds Esr1/Esr2.

[Genes]
Dcc (107139499): netrin receptor DCC isoform X1 [K06765]
Casp3 (107142678): caspase-3 isoform X1 [K02187; EC 3.4.22.56]
107158031: caspase-3-like [K02187; EC 3.4.22.56]
Casp9 (107142215): caspase-9 [K04399; EC 3.4.22.62]
Appl1 (107149698): DCC-interacting protein 13-alpha isoform X1 [K08733]
Cdh1 (107151067): cadherin-1 [K05689]
Ctnnb1 (107145471): catenin beta-1 [K02105]
Ctnna1 (107141385): catenin alpha-1 isoform X3 [K05691]
Ctnna3 (107154850): catenin alpha-3 isoform X1 [K05691]
Ctnna2 (107154248): catenin alpha-2 isoform X2 [K05691]
Axin1 (107146791): axin-1 isoform X1 [K02157]
Axin2 (107158361): axin-2 isoform X1 [K04385]
Apc (107141069): adenomatous polyposis coli protein isoform X6 [K02085]
Apc2 (107157407): LOW QUALITY PROTEIN: adenomatous polyposis coli protein 2 [K02085]
Gsk3b (107136282): glycogen synthase kinase-3 beta isoform X1 [K03083; EC 2.7.11.26]
Tcf7 (107148128): transcription factor 7 isoform X6 [K02620]
Tcf7l1 (107159692): transcription factor 7-like 1 isoform X1 [K04490]
Tcf7l2 (107149900): transcription factor 7-like 2 isoform X2 [K04491]
Lef1 (107141378): lymphoid enhancer-binding factor 1 isoform X7 [K04492]
107147207: baculoviral IAP repeat-containing protein 5 [K08731]
Birc5 (125610369): baculoviral IAP repeat-containing protein 5 isoform X1 [K08731]
Myc (107142789): myc proto-oncogene protein [K04377]
Ccnd1 (107156886): G1/S-specific cyclin-D1 [K04503]
Wnt1 (107148723): proto-oncogene Wnt-1 [K03209]
Wnt2 (107144491): protein Wnt-2 [K00182]
Wnt2b (107156150): protein Wnt-2b [K00182]
Wnt3 (107160515): proto-oncogene Wnt-3 [K00312]
Wnt3a (107153302): protein Wnt-3a [K00312]
Wnt4 (107142152): protein Wnt-4 [K00408]
Wnt5a (107149617): LOW QUALITY PROTEIN: protein Wnt-5a [K00444]
Wnt5b (107155012): protein Wnt-5b isoform X3 [K00444]
Wnt6 (107138480): protein Wnt-6 [K00445]
107150185: wingless-type MMTV integration site family, member 7 [K00572]
Wnt7b (107155744): protein Wnt-7b [K00572]
Wnt8a (107141176): protein Wnt-8a [K00714]
Wnt8b (107149946): protein Wnt-8b [K00714]
Wnt9b (107160533): protein Wnt-9b [K01064]
Wnt9a (107153234): protein Wnt-9a isoform X1 [K01064]
Wnt10a (107138402): protein Wnt-10a [K01357]
Wnt10b (107148595): protein Wnt-10b isoform X1 [K01357]
Wnt11 (107135499): protein Wnt-11 isoform X1 [K01384]
Wnt16 (107144604): protein Wnt-16 [K01558]
Fzd7 (107138616): frizzled-7 [K02432]
Fzd1 (107156284): frizzled-1 [K02432]
Fzd2 (107150685): frizzled-2 [K02235]
Fzd3 (107153882): frizzled-3 [K02329]
Fzd4 (107156646): frizzled-4 [K02354]
107140236: frizzled 5/8 [K02375]
Fzd6 (107142849): frizzled-6 isoform X1 [K02376]
Fzd9 (107147043): frizzled-9 [K02842]
Fzd10 (107159092): frizzled-10 [K02842]
Lrp6 (107152668): low-density lipoprotein receptor-related protein 6 isoform X1 [K03068]
Lrp5 (107157026): low-density lipoprotein receptor-related protein 5 isoform X2 [K03068]
Dvl1 (107155457): segment polarity protein dishevelled homolog DVL-1 [K02353]
Dvl3 (107154316): segment polarity protein dishevelled homolog DVL-3 [K02353]
Dvl2 (107157968): segment polarity protein dishevelled homolog DVL-2 isoform X1 [K02353]
Frat1 (107149936): LOW QUALITY PROTEIN: proto-oncogene FRAT1 [K03069]
Frat2 (107149939): GSK-3-binding protein FRAT2 [K03096]
F2 (107135800): prothrombin isoform X2 [K01313; EC 3.4.21.5]
Agt (107157900): angiotensinogen [K09821]
F2r (107152260): proteinase-activated receptor 1 [K03914]
F2rl3 (107134437): proteinase-activated receptor 4 [K04236]
Lpar1 (107147705): lysophosphatidic acid receptor 1 isoform X1 [K04289]
Lpar2 (107145387): lysophosphatidic acid receptor 2 [K04291]
Lpar3 (107158249): lysophosphatidic acid receptor 3 [K04294]
Lpar4 (107156082): lysophosphatidic acid receptor 4 [K04275]
Lpar5 (107154955): lysophosphatidic acid receptor 5 [K08390]
Lpar6 (107141037): lysophosphatidic acid receptor 6 [K04273]
Agtr1 (107143327): type-1 angiotensin II receptor [K04166]
107155972: guanine nucleotide-binding protein subunit alpha-12 [K04346]
Gna13 (107158364): guanine nucleotide-binding protein subunit alpha-13 [K04639]
Arhgef12 (107145661): rho guanine nucleotide exchange factor 12 [K07532]
Arhgef11 (107156669): rho guanine nucleotide exchange factor 11 isoform X7 [K12331]
Arhgef1 (107151403): rho guanine nucleotide exchange factor 1 isoform X1 [K12330]
Plekhg5 (107155550): pleckstrin homology domain-containing family G member 5 isoform X2 [K19464]
Rhoa (107143485): transforming protein RhoA [K04513]
107142324: transforming protein RhoA-like [K04513]
107153326: transforming protein RhoA-like [K04513]
Rock1 (107139600): rho-associated protein kinase 1 isoform X1 [K04514; EC 2.7.11.39]
Rock2 (107137496): rho-associated protein kinase 2 isoform X6 [K17388; EC 2.7.11.39]
Cxcl12 (107153384): stromal cell-derived factor 1 isoform X1 [K10031]
Cxcr4 (107136819): C-X-C chemokine receptor type 4 [K04189]
Gnai2 (107143459): guanine nucleotide-binding protein G(i) subunit alpha-2 isoform X1 [K04630]
Gnai1 (107144582): LOW QUALITY PROTEIN: guanine nucleotide-binding protein G(i) subunit alpha-1 [K04630]
Gnai3 (107158616): guanine nucleotide-binding protein G(i) subunit alpha-3 [K04630]
Ptger1 (107144975): prostaglandin E2 receptor EP1 subtype [K04258]
Ptger2 (107138275): prostaglandin E2 receptor EP2 subtype isoform X1 [K04259]
Ptger3 (107146416): prostaglandin E2 receptor EP3 subtype isoform X3 [K04260]
Ptger4 (107146403): prostaglandin E2 receptor EP4 subtype [K04261]
107137583: guanine nucleotide-binding protein G(s) subunit alpha [K04632]
Gnas (107137572): neuroendocrine secretory protein 55 [K04632]
Adcy1 (107146235): adenylate cyclase type 1 [K08041; EC 4.6.1.1]
Adcy2 (107146314): adenylate cyclase type 2 [K08042; EC 4.6.1.1]
Adcy3 (107137043): adenylate cyclase type 3 isoform X1 [K08043; EC 4.6.1.1]
Adcy4 (107147463): adenylate cyclase type 4 isoform X1 [K08044; EC 4.6.1.1]
Adcy5 (107143106): adenylate cyclase type 5 [K08045; EC 4.6.1.1]
Adcy6 (107148587): adenylate cyclase type 6 isoform X2 [K08046; EC 4.6.1.1]
Adcy7 (107144878): adenylate cyclase type 7 isoform X1 [K08047; EC 4.6.1.1]
Adcy8 (107143016): adenylate cyclase type 8 isoform X1 [K08048; EC 4.6.1.1]
Adcy9 (107146665): adenylate cyclase type 9 [K08049; EC 4.6.1.1]
107135580: cAMP-dependent protein kinase catalytic subunit beta [K04345; EC 2.7.11.11]
Prkacb (107158295): cAMP-dependent protein kinase catalytic subunit beta isoform X1 [K04345; EC 2.7.11.11]
Prkaca (107144974): cAMP-dependent protein kinase catalytic subunit alpha [K04345; EC 2.7.11.11]
Gnb1 (107155582): guanine nucleotide-binding protein G(I)/G(S)/G(T) subunit beta-1 [K04536]
Gnb2 (107147087): guanine nucleotide-binding protein G(I)/G(S)/G(T) subunit beta-2 [K04537]
Gnb3 (107154943): guanine nucleotide-binding protein G(I)/G(S)/G(T) subunit beta-3 isoform X1 [K07825]
Gnb4 (107149461): guanine nucleotide-binding protein subunit beta-4 isoform X1 [K04538]
Gnb5 (107137620): guanine nucleotide-binding protein subunit beta-5 [K04539]
Gng2 (107143498): guanine nucleotide-binding protein G(I)/G(S)/G(O) subunit gamma-2 [K07826]
Gng3 (107135927): guanine nucleotide-binding protein G(I)/G(S)/G(O) subunit gamma-3 [K04540]
Gng4 (107157965): guanine nucleotide-binding protein G(I)/G(S)/G(O) subunit gamma-4 [K04541]
Gng5 (107158288): guanine nucleotide-binding protein G(I)/G(S)/G(O) subunit gamma-5 [K04542]
107143532: guanine nucleotide-binding protein G(I)/G(S)/G(O) subunit gamma-5-like [K04542]
Gng7 (107157268): guanine nucleotide-binding protein G(I)/G(S)/G(O) subunit gamma-7 [K04543]
Gng8 (107151728): guanine nucleotide-binding protein G(I)/G(S)/G(O) subunit gamma-8 [K04544]
107141225: guanine nucleotide-binding protein G(I)/G(S)/G(O) subunit gamma-10 [K04545]
107144757: guanine nucleotide-binding protein G(I)/G(S)/G(O) subunit gamma-10-like [K04545]
107149406: guanine nucleotide-binding protein G(I)/G(S)/G(O) subunit gamma-10-like [K04545]
107151942: guanine nucleotide-binding protein G(I)/G(S)/G(O) subunit gamma-10-like [K04545]
Gng14 (107145232): putative guanine nucleotide-binding protein G(I)/G(S)/G(O) subunit gamma-14 [K04347]
Gng12 (107146407): guanine nucleotide-binding protein G(I)/G(S)/G(O) subunit gamma-12 [K04347]
Gng13 (107146761): guanine nucleotide-binding protein G(I)/G(S)/G(O) subunit gamma-13 [K04547]
107134493: guanine nucleotide-binding protein G(T) subunit gamma-T1-like [K04548]
Gngt2 (107150476): guanine nucleotide-binding protein G(I)/G(S)/G(O) subunit gamma-T2 [K04549]
Col4a4 (107138754): collagen alpha-4(IV) chain isoform X1 [K06237]
Col4a2 (107140898): collagen alpha-2(IV) chain isoform X1 [K06237]
Col4a1 (107140899): collagen alpha-1(IV) chain isoform X1 [K06237]
Col4a3 (107138412): collagen alpha-3(IV) chain isoform X1 [K06237]
Col4a5 (107152443): collagen alpha-5(IV) chain [K06237]
Col4a6 (107152445): collagen alpha-6(IV) chain [K06237]
Lama2 (107152136): laminin subunit alpha-2 isoform X1 [K05637]
Lama1 (107139357): laminin subunit alpha-1 [K05637]
Lama3 (107139578): laminin subunit alpha-3 isoform X1 [K06240]
Lama5 (107152263): laminin subunit alpha-5 [K06240]
Lama4 (107154678): laminin subunit alpha-4 isoform X1 [K06241]
Lamb1 (107144537): laminin subunit beta-1 [K05636]
Lamb2 (107143494): laminin subunit beta-2 [K06243]
Lamb3 (107140587): laminin subunit beta-3 [K06244]
Lamb4 (107144421): laminin subunit beta-4 isoform X1 [K06245]
Lamc1 (107147313): LOW QUALITY PROTEIN: laminin subunit gamma-1 [K05635]
Lamc2 (107147312): laminin subunit gamma-2 [K06246]
Lamc3 (107151993): LOW QUALITY PROTEIN: laminin subunit gamma-3 [K06247]
Fn1 (107138669): fibronectin isoform X3 [K05717]
Itga2 (107151937): integrin alpha-2 [K06481]
Itga2b (107150514): integrin alpha-IIb [K06476]
Itga3 (107150463): integrin alpha-3 isoform X2 [K06482]
Itga6 (107136925): integrin alpha-6 isoform X1 [K06485]
Itgav (107138529): integrin alpha-V isoform X1 [K06487]
Itgb1 (107140415): integrin beta-1 isoform X2 [K05719]
Ptk2 (107142960): focal adhesion kinase 1 isoform X22 [K05725; EC 2.7.10.2]
Pik3cb (107143149): phosphatidylinositol 4,5-bisphosphate 3-kinase catalytic subunit beta isoform isoform X1 [K00922; EC 2.7.1.153]
Pik3ca (107149519): phosphatidylinositol 4,5-bisphosphate 3-kinase catalytic subunit alpha isoform [K00922; EC 2.7.1.153]
Pik3cd (107155522): phosphatidylinositol 4,5-bisphosphate 3-kinase catalytic subunit delta isoform isoform X1 [K00922; EC 2.7.1.153]
Pik3r1 (107139438): phosphatidylinositol 3-kinase regulatory subunit alpha isoform X2 [K02649]
Pik3r3 (107141811): phosphatidylinositol 3-kinase regulatory subunit gamma [K02649]
Pik3r2 (107145061): phosphatidylinositol 3-kinase regulatory subunit beta [K02649]
Pten (107153335): phosphatidylinositol 3,4,5-trisphosphate 3-phosphatase and dual-specificity protein phosphatase PTEN isoform X1 [K01110; EC 3.1.3.16, 3.1.3.48, 3.1.3.67]
Nkx3-1 (107153831): homeobox protein Nkx-3.1 [K09348]
Akt1 (107151082): RAC-alpha serine/threonine-protein kinase isoform X1 [K04456; EC 2.7.11.1]
Akt3 (107140468): RAC-gamma serine/threonine-protein kinase isoform X2 [K04456; EC 2.7.11.1]
Akt2 (107151462): RAC-beta serine/threonine-protein kinase isoform X1 [K04456; EC 2.7.11.1]
Chuk (107149793): inhibitor of nuclear factor kappa-B kinase subunit alpha isoform X1 [K04467; EC 2.7.11.10]
Ikbkb (107159633): inhibitor of nuclear factor kappa-B kinase subunit beta isoform X1 [K07209; EC 2.7.11.10]
Ikbkg (107160284): NF-kappa-B essential modulator isoform X3 [K07210]
Nfkbia (107143750): NF-kappa-B inhibitor alpha [K04734]
Nfkb1 (107141352): nuclear factor NF-kappa-B p105 subunit isoform X1 [K02580]
Nfkb2 (107149833): nuclear factor NF-kappa-B p100 subunit isoform X3 [K04469]
Rela (107156942): transcription factor p65 [K04735]
Ptgs2 (107147540): prostaglandin G/H synthase 2 [K11987; EC 1.14.99.1]
Nos2 (107155278): nitric oxide synthase, inducible isoform X2 [K13241; EC 1.14.13.39]
Bcl2 (107139463): apoptosis regulator Bcl-2 isoform X1 [K02161]
Birc2 (107145909): baculoviral IAP repeat-containing protein 2 [K16060]
Birc3 (107145910): baculoviral IAP repeat-containing protein 3 isoform X1 [K16060]
Xiap (107152984): E3 ubiquitin-protein ligase XIAP isoform X1 [K04725; EC 2.3.2.27]
Birc7 (107148893): baculoviral IAP repeat-containing protein 7 isoform X1 [K16061]
107143681: bcl-2-like protein 1 [K04570]
Bcl2l1 (107139077): bcl-2-like protein 1 isoform X1 [K04570]
107142240: LOW QUALITY PROTEIN: bcl-2-like protein 1 [K04570]
107153030: bcl-2-like protein 1 [K04570]
Traf1 (107152135): TNF receptor-associated factor 1 isoform X1 [K03172]
Traf2 (107159171): TNF receptor-associated factor 2 isoform X2 [K03173; EC 2.3.2.27]
Traf3 (107150805): TNF receptor-associated factor 3 isoform X1 [K03174]
Traf4 (107155151): TNF receptor-associated factor 4 [K09848]
Traf5 (107140575): TNF receptor-associated factor 5 isoform X2 [K09849]
Traf6 (107135761): TNF receptor-associated factor 6 [K03175; EC 2.3.2.27]
Mtor (107155502): serine/threonine-protein kinase mTOR [K07203; EC 2.7.11.1]
Rps6kb1 (107150382): ribosomal protein S6 kinase beta-1 isoform X1 [K04688; EC 2.7.11.1]
Rps6kb2 (107157003): ribosomal protein S6 kinase beta-2 isoform X1 [K04688; EC 2.7.11.1]
Bad (107135974): bcl2-associated agonist of cell death [K02158]
107136379: forkhead box protein O1 [K07201]
Foxo1 (107140789): forkhead box protein O1 [K07201]
Mdm2 (107139728): E3 ubiquitin-protein ligase Mdm2 [K06643; EC 2.3.2.27]
107153032: E3 ubiquitin-protein ligase Mdm2-like [K06643; EC 2.3.2.27]
107158442: LOW QUALITY PROTEIN: E3 ubiquitin-protein ligase Mdm2-like [K06643; EC 2.3.2.27]
Tp53 (107158007): cellular tumor antigen p53 [K04451]
Cdkn1b (107152676): cyclin-dependent kinase inhibitor 1B [K06624]
Cdkn1a (107143854): cyclin-dependent kinase inhibitor 1 [K06625]
Bcr (107154530): breakpoint cluster region protein [K08878; EC 2.7.11.1]
Abl1 (107151996): tyrosine-protein kinase ABL1 isoform X1 [K06619; EC 2.7.10.2]
Crkl (107154688): crk-like protein isoform X1 [K04438]
Crk (107155214): adapter molecule crk isoform X1 [K04438]
Cbl (107145778): E3 ubiquitin-protein ligase CBL isoform X1 [K04707; EC 2.3.2.27]
Stat5a (107150571): signal transducer and activator of transcription 5A isoform X1 [K11223]
107150572: signal transducer and activator of transcription 5B isoform X1 [K11224]
Pim1 (107143864): serine/threonine-protein kinase pim-1 [K04702; EC 2.7.11.1]
Pim2 (107134421): serine/threonine-protein kinase pim-2 [K08806; EC 2.7.11.1]
Kng1 (107154354): kininogen-1 isoform X3 [K03898]
Edn1 (107149254): endothelin-1 [K16366]
Bdkrb1 (107145699): B1 bradykinin receptor [K03915]
Bdkrb2 (107150360): B2 bradykinin receptor [K03916]
Ednra (107141249): endothelin-1 receptor [K04197]
